Organism: Murinocardiopsis flavida. Proteins placed by automatic annotation (unreviewed entries).

Sub-pathway: carbamoyl phosphate from L-arginine
Step 1 of 2: arginine deiminase (EC 3.5.3.6). Genes: arcA (CLV63_11043, A0A2P8DHR3), arcA (CLV63_104201, A0A2P8DP33)
  L-arginine + H2O = L-citrulline + NH4(+) [RHEA:19597]

Pathway: L-arginine degradation via ADI pathway (amino-acid degradation) in Murinocardiopsis flavida.
